Organism: Enterocloster bolteae 90A9. Proteins placed by automatic annotation (unreviewed entries).

Sub-pathway: UDP-alpha-D-glucuronate from UDP-alpha-D-glucose
Step 1 of 1: UDP-glucose 6-dehydrogenase (EC 1.1.1.22). Genes: HMPREF1085_00347 (R0BXN8)
  UDP-alpha-D-glucose + 2 NAD(+) + H2O = UDP-alpha-D-glucuronate + 2 NADH + 3 H(+) [RHEA:23596]

Pathway: UDP-alpha-D-glucuronate biosynthesis (nucleotide-sugar biosynthesis) in Enterocloster bolteae 90A9.
